DNA replication - Leptospira biflexa serovar Patoc Patoc 1 (Paris)
KEGG pathway lbi03030
Organism: Leptospira biflexa serovar Patoc Patoc 1 (Paris) (Prokaryotes > Bacteria > Spirochaetota > Leptospira)
Genes are placed on KEGG's reference pathway by orthology. The organism may not use every step.
Class: Genetic Information Processing > Replication and repair

[Genes]
  dnaE (LEPBI_I2936): DNA polymerase III alpha subunit [K02337; EC 2.7.7.7]
  dnaX1 (LEPBI_I3461): DNA polymerase III gamma subunit [K02343; EC 2.7.7.7]
  dnaX2 (LEPBI_I3479): DNA polymerase III subunit gamma/tau [K02343; EC 2.7.7.7]
  LEPBI_I0012: Conserved hypothetical protein [K02340; EC 2.7.7.7]
  dnaN (LEPBI_I0002): DNA polymerase III, beta chain [K02338; EC 2.7.7.7]
  dnaB (LEPBI_I2096): Replicative DNA helicase [K02314; EC 5.6.2.3]
  dnaG (LEPBI_I1566): DNA primase [K02316; EC 2.7.7.101]
  ssbA (LEPBI_I2099): Single-stranded DNA binding protein (SSB; Helix-destabilizing protein) [K03111]
  ssbB (LEPBI_I2975): Single-strand binding protein (SSB; Helix-destabilizing protein) [K03111]
  LEPBI_I2847: Putative ribonuclease H [K03469; EC 3.1.26.4]
  LEPBI_I1665: Putative ribonuclease H [K03470; EC 3.1.26.4]
  polA (LEPBI_I0674): DNA polymerase I (POL I) [K02335; EC 2.7.7.7]
  ligA (LEPBI_I0217): DNA ligase (Polydeoxyribonucleotide synthase [NAD+]) [K01972; EC 6.5.1.2]
